# GSVIVG01014770001 targets

Organism: Vitis vinifera
Source: PlantRegMap
Method: promoter scan with the factor's binding motif, no further support

Genes with the motif in their promoter (417):
GSVIVG01017038001, GSVIVG01029694001, GSVIVG01034700001, GSVIVG01000819001, GSVIVG01008919001, GSVIVG01022134001, GSVIVG01015544001, GSVIVG01017960001, GSVIVG01026838001, GSVIVG01001140001, GSVIVG01030304001, GSVIVG01035279001, GSVIVG01011390001, GSVIVG01009946001, GSVIVG01035204001, GSVIVG01015623001, GSVIVG01037213001, GSVIVG01021924001, GSVIVG01010231001, GSVIVG01020195001, GSVIVG01023751001, GSVIVG01018666001, GSVIVG01036385001, GSVIVG01016265001, GSVIVG01008105001,
GSVIVG01010415001, GSVIVG01037047001, GSVIVG01009077001, GSVIVG01035351001, GSVIVG01019922001, GSVIVG01029046001, GSVIVG01035122001, GSVIVG01023089001, GSVIVG01023161001, GSVIVG01023168001, GSVIVG01024563001, GSVIVG01021205001, GSVIVG01037215001, GSVIVG01008577001, GSVIVG01018690001, GSVIVG01026299001, GSVIVG01029470001, GSVIVG01017789001, GSVIVG01034469001, GSVIVG01013266001, GSVIVG01012019001, GSVIVG01000143001, GSVIVG01013160001, GSVIVG01001830001, GSVIVG01013803001,
GSVIVG01025953001, GSVIVG01017396001, GSVIVG01008289001, GSVIVG01008378001, GSVIVG01024007001, GSVIVG01034673001, GSVIVG01037488001, GSVIVG01010396001, GSVIVG01016740001, GSVIVG01016753001, GSVIVG01011326001, GSVIVG01010457001, GSVIVG01034350001, GSVIVG01007871001, GSVIVG01027451001, GSVIVG01030528001, GSVIVG01018886001, GSVIVG01018441001, GSVIVG01016463001, GSVIVG01034944001, GSVIVG01000259001, GSVIVG01012716001, GSVIVG01037775001, GSVIVG01021896001, GSVIVG01022229001,
GSVIVG01021015001, GSVIVG01008603001, GSVIVG01016703001, GSVIVG01000213001, GSVIVG01016523001, GSVIVG01034716001, GSVIVG01032619001, GSVIVG01015649001, GSVIVG01034378001, GSVIVG01037665001, GSVIVG01023883001, GSVIVG01011066001, GSVIVG01018183001, GSVIVG01024349001, GSVIVG01019427001, GSVIVG01023725001, GSVIVG01019734001, GSVIVG01003372001, GSVIVG01024757001, GSVIVG01008110001, GSVIVG01008605001, GSVIVG01022938001, GSVIVG01023096001, GSVIVG01028861001, GSVIVG01012821001,
GSVIVG01033020001, GSVIVG01019159001, GSVIVG01000840001, GSVIVG01017215001, GSVIVG01030487001, GSVIVG01017506001, GSVIVG01010589001, GSVIVG01000651001, GSVIVG01021842001, GSVIVG01017076001, GSVIVG01019888001, GSVIVG01006041001, GSVIVG01018306001, GSVIVG01023164001, GSVIVG01031310001, GSVIVG01027827001, GSVIVG01037157001, GSVIVG01027918001, GSVIVG01025703001, GSVIVG01021099001, GSVIVG01027193001, GSVIVG01024797001, GSVIVG01019630001, GSVIVG01009634001, GSVIVG01000945001,
GSVIVG01032779001, GSVIVG01027667001, GSVIVG01005079001, GSVIVG01021715001, GSVIVG01038308001, GSVIVG01028743001, GSVIVG01000205001, GSVIVG01017407001, GSVIVG01026821001, GSVIVG01016184001, GSVIVG01023653001, GSVIVG01001163001, GSVIVG01008813001, GSVIVG01022838001, GSVIVG01028692001, GSVIVG01009820001, GSVIVG01010572001, GSVIVG01025396001, GSVIVG01009061001, GSVIVG01014302001, GSVIVG01014190001, GSVIVG01004776001, GSVIVG01020645001, GSVIVG01034874001, GSVIVG01023790001,
GSVIVG01038570001, GSVIVG01020802001, GSVIVG01030181001, GSVIVG01026376001, GSVIVG01035108001, GSVIVG01027846001, GSVIVG01025364001, GSVIVG01021405001, GSVIVG01000858001, GSVIVG01007985001, GSVIVG01025267001, GSVIVG01011201001, GSVIVG01026969001, GSVIVG01010751001, GSVIVG01029559001, GSVIVG01032533001, GSVIVG01028910001, GSVIVG01024400001, GSVIVG01009201001, GSVIVG01030032001, GSVIVG01021959001, GSVIVG01003903001, GSVIVG01023189001, GSVIVG01009888001, GSVIVG01036514001,
GSVIVG01011076001, GSVIVG01001805001, GSVIVG01013796001, GSVIVG01026059001, GSVIVG01024917001, GSVIVG01004820001, GSVIVG01008060001, GSVIVG01038367001, GSVIVG01012889001, GSVIVG01019545001, GSVIVG01001378001, GSVIVG01026995001, GSVIVG01017698001, GSVIVG01034329001, GSVIVG01027673001, GSVIVG01020216001, GSVIVG01035986001, GSVIVG01003450001, GSVIVG01028297001, GSVIVG01017399001, GSVIVG01035166001, GSVIVG01033573001, GSVIVG01001371001, GSVIVG01008201001, GSVIVG01017973001,
GSVIVG01001177001, GSVIVG01021142001, GSVIVG01034675001, GSVIVG01038754001, GSVIVG01033526001, GSVIVG01009964001, GSVIVG01007721001, GSVIVG01022100001, GSVIVG01028029001, GSVIVG01029594001, GSVIVG01017135001, GSVIVG01007265001, GSVIVG01033304001, GSVIVG01031211001, GSVIVG01021565001, GSVIVG01007689001, GSVIVG01037287001, GSVIVG01025806001, GSVIVG01035968001, GSVIVG01024653001, GSVIVG01036602001, GSVIVG01038655001, GSVIVG01027061001, GSVIVG01025248001, GSVIVG01025268001,
GSVIVG01019596001, GSVIVG01001503001, GSVIVG01016538001, GSVIVG01003900001, GSVIVG01008080001, GSVIVG01000906001, GSVIVG01032189001, GSVIVG01036290001, GSVIVG01020798001, GSVIVG01022566001, GSVIVG01015776001, GSVIVG01014284001, GSVIVG01006114001, GSVIVG01021851001, GSVIVG01020178001, GSVIVG01023461001, GSVIVG01009545001, GSVIVG01015735001, GSVIVG01028586001, GSVIVG01031382001, GSVIVG01032410001, GSVIVG01033151001, GSVIVG01025247001, GSVIVG01024771001, GSVIVG01008450001,
GSVIVG01009480001, GSVIVG01038207001, GSVIVG01010456001, GSVIVG01010939001, GSVIVG01033332001, GSVIVG01014999001, GSVIVG01013347001, GSVIVG01028979001, GSVIVG01033195001, GSVIVG01029919001, GSVIVG01025893001, GSVIVG01033331001, GSVIVG01016952001, GSVIVG01013377001, GSVIVG01028745001, GSVIVG01016537001, GSVIVG01023076001, GSVIVG01022511001, GSVIVG01021535001, GSVIVG01031534001, GSVIVG01037211001, GSVIVG01022919001, GSVIVG01028459001, GSVIVG01030657001, GSVIVG01032017001,
GSVIVG01001442001, GSVIVG01010403001, GSVIVG01011840001, GSVIVG01026728001, GSVIVG01029691001, GSVIVG01037328001, GSVIVG01030600001, GSVIVG01028495001, GSVIVG01017005001, GSVIVG01022621001, GSVIVG01031622001, GSVIVG01025109001, GSVIVG01036725001, GSVIVG01020806001, GSVIVG01012494001, GSVIVG01018209001, GSVIVG01007373001, GSVIVG01017412001, GSVIVG01027823001, GSVIVG01031702001, GSVIVG01017404001, GSVIVG01031517001, GSVIVG01027488001, GSVIVG01017350001, GSVIVG01028460001,
GSVIVG01028599001, GSVIVG01011881001, GSVIVG01017385001, GSVIVG01025084001, GSVIVG01024668001, GSVIVG01013416001, GSVIVG01019778001, GSVIVG01032263001, GSVIVG01002272001, GSVIVG01032427001, GSVIVG01024756001, GSVIVG01018787001, GSVIVG01025479001, GSVIVG01017188001, GSVIVG01014874001, GSVIVG01020671001, GSVIVG01024292001, GSVIVG01000944001, GSVIVG01034719001, GSVIVG01006370001, GSVIVG01031179001, GSVIVG01005753001, GSVIVG01035235001, GSVIVG01008584001, GSVIVG01027381001,
GSVIVG01002752001, GSVIVG01037231001, GSVIVG01024198001, GSVIVG01037056001, GSVIVG01011650001, GSVIVG01015123001, GSVIVG01028261001, GSVIVG01037618001, GSVIVG01036540001, GSVIVG01020758001, GSVIVG01016965001, GSVIVG01035081001, GSVIVG01029463001, GSVIVG01030870001, GSVIVG01008630001, GSVIVG01017416001, GSVIVG01014682001, GSVIVG01015950001, GSVIVG01013272001, GSVIVG01032618001, GSVIVG01031247001, GSVIVG01005282001, GSVIVG01016587001, GSVIVG01027575001, GSVIVG01036139001,
GSVIVG01014400001, GSVIVG01028610001, GSVIVG01008851001, GSVIVG01016395001, GSVIVG01037526001, GSVIVG01018671001, GSVIVG01014394001, GSVIVG01013663001, GSVIVG01029840001, GSVIVG01036490001, GSVIVG01016781001, GSVIVG01027398001, GSVIVG01037071001, GSVIVG01000808001, GSVIVG01037303001, GSVIVG01031632001, GSVIVG01000459001, GSVIVG01007791001, GSVIVG01001812001, GSVIVG01011454001, GSVIVG01001810001, GSVIVG01002271001, GSVIVG01034266001, GSVIVG01008917001, GSVIVG01035936001,
GSVIVG01025599001, GSVIVG01001978001, GSVIVG01032531001, GSVIVG01025671001, GSVIVG01029566001, GSVIVG01000876001, GSVIVG01027415001, GSVIVG01031241001, GSVIVG01008200001, GSVIVG01003351001, GSVIVG01021852001, GSVIVG01032673001, GSVIVG01030452001, GSVIVG01017683001, GSVIVG01037719001, GSVIVG01029663001, GSVIVG01021212001, GSVIVG01025213001, GSVIVG01009241001, GSVIVG01001746001, GSVIVG01032536001, GSVIVG01013094001, GSVIVG01026850001, GSVIVG01024294001, GSVIVG01036279001,
GSVIVG01017136001, GSVIVG01036651001, GSVIVG01001695001, GSVIVG01029051001, GSVIVG01002344001, GSVIVG01009059001, GSVIVG01038200001, GSVIVG01038699001, GSVIVG01033373001, GSVIVG01038102001, GSVIVG01015342001, GSVIVG01018105001, GSVIVG01036253001, GSVIVG01015541001, GSVIVG01017418001, GSVIVG01024650001, GSVIVG01013263001
